ihGlycopastoris (YeastsModels): Starch and sucrose metabolism
Organism: Komagataella phaffii GS115
17 reactions and 20 genes.

reaction | equation | compartment | EC | gene rule | PMID
UTP:alpha-D-glucose-1-phosphate uridylyltransferase | alpha-D-Glucose 1-phosphate_C6H13O9P + UTP_C9H15N2O15P3 <-> Diphosphate_H4O7P2 + UDP-glucose_C15H24N2O17P2 | cytosol | - | PAS_chr1-3_0122 | -
UDP-glucose:glycogen | UDP-glucose_C15H24N2O17P2 -> H+_H + UDP_C9H14N2O12P2 + Glycogen_C24H42O21 | cytosol | - | (PAS_chr4_0847) or (PAS_chr3_0781) | -
1,4-alpha-D-Glucan:orthophosphate alpha-D-glucosyltransferase | Orthophosphate_H3O4P + Glycogen_C24H42O21 -> alpha-D-Glucose-1-phosphate | cytosol | - | PAS_chr2-1_0173 | -
Dextrin 6-alpha-D-glucanohydrolase | H2O_H2O + Glycogen_C24H42O21 -> alpha-D-Glucose_C6H12O6 | cytosol | - | (PAS_chr4_0579) or (PAS_chr2-2_0437) | -
1,4-alpha-D-Glucan:1,4-alpha-D-glucan 4-alpha-D-glycosyltransferase | alpha-D-Glucose_C6H12O6 + Amylose_(C6H10O5)n -> Maltose_C12H22O11 | cytosol | - | PAS_chr2-2_0437 | -
maltose glucohydrolase | H2O_H2O + Maltose_C12H22O11 -> 2 alpha-D-Glucose_C6H12O6 | cytosol | - | - | -
UDPglucose:D-glucose-6-phosphate 1-alpha-D-glucosyltransferase | alpha-D-Glucose 6-phosphate_C6H13O9P + UDP-glucose_C15H24N2O17P2 -> UDP_C9H14N2O12P2 + alpha,alpha'-Trehalose 6-phosphate_C12H23O14P | cytosol | - | PAS_c131_0017 and PAS_chr2-1_0739 and PAS_chr1-3_0054 | -
Trehalose-6-phosphate phosphohydrolase | H2O_H2O + alpha,alpha'-Trehalose 6-phosphate_C12H23O14P -> Orthophosphate_H3O4P + alpha,alpha-Trehalose_C12H22O11 | cytosol | - | PAS_chr1-3_0054 | -
alpha,alpha-trehalose glucohydrolase | H2O_H2O + alpha,alpha-Trehalose_C12H22O11 -> 2 alpha-D-Glucose_C6H12O6 | cytosol | - | PAS_chr4_0816 | -
1,4-alpha-D-Glucan:orthophosphate alpha-D-glucosyltransferase | Orthophosphate_H3O4P + Starch_(C12H20O10)n -> Amylose_(C6H10O5)n + D-Glucose 1-phosphate_C6H13O9P | cytosol | - | PAS_chr2-1_0173 | -
UDPglucose:1,3-beta-D-glucan 3-beta-D-glucosyltransferase | UDP-glucose_C15H24N2O17P2 -> UDP_C9H14N2O12P2 + 1,3-beta-D-Glucan_(C6H10O5)n | cytosol | - | (PAS_chr2-1_0661) or (PAS_chr1-3_0225) or (PAS_chr2-1_0263) | -
1,3-beta-Glucan glucohydrolase | H2O_H2O + 1,3-beta-D-Glucan_(C6H10O5)n -> alpha-D-Glucose_C6H12O6 | cytosol | - | (PAS_chr1-4_0082) or (PAS_chr2-1_0454) or (PAS_chr4_0692) | -
cellobiose glucohydrolase | H2O_H2O + Cellobiose_C12H22O11 -> 2 beta-D-Glucose_C6H12O6 | cytosol | - | PAS_chr4_0013 | -
alpha,alpha-trehalose glucohydrolase | alpha,alpha-Trehalose_C12H22O11 + H2O_H2O -> 2 alpha-D-Glucose_C6H12O6 | extracellular | - | PAS_chr4_0342 | -
1,4-alpha-D-Glucan glucohydrolase | H2O_H2O + Starch_(C12H20O10)n -> alpha-D-Glucose_C6H12O6 | cytosol | - | PAS_chr4_0579 | -
Dextrin 6-alpha-D-glucanohydrolase | H2O_H2O + Starch_(C12H20O10)n -> alpha-D-Glucose_C6H12O6 + Amylose_(C6H10O5)n | cytosol | - | PAS_chr2-2_0437 | -
alpha-D-Glucose 1-phosphate 1,6-phosphomutase | alpha-D-Glucose 1-phosphate_C6H13O9P <-> alpha-D-Glucose 6-phosphate_C6H13O9P | cytosol | - | (PAS_chr1-4_0264) or (PAS_chr2-1_0771) | -